Pathway: Pyruvate metabolism - Peribacillus butanolivorans
KEGG pathway pbut00620
Organism: Peribacillus butanolivorans (Prokaryotes > Bacteria > Bacilli > Peribacillus)
Derived from the reference map by orthology, which does not show that the pathway is active here.
Class: Metabolism > Carbohydrate metabolism

[Pyruvate oxidation, pyruvate => acetyl-CoA (module M00307, complete in this genome)]
1) Pyruvate + Thiamin diphosphate => 2-(alpha-Hydroxyethyl)thiamine diphosphate. Pyruvate + Thiamin diphosphate <=> 2-(alpha-Hydroxyethyl)thiamine diphosphate + CO2 (R00014, EC 1.2.4.1). Catalysed by pyruvate dehydrogenase E1 component subunit alpha: pdhA (DTO10_19705); pyruvate dehydrogenase E1 component subunit beta: DTO10_19710.
2) 2-(alpha-Hydroxyethyl)thiamine diphosphate + Enzyme N6-(lipoyl)lysine <=> [Dihydrolipoyllysine-residue acetyltransferase] S-acetyldihydrolipoyllysine + Thiamin diphosphate (R03270, EC 1.2.4.1). Catalysed by pyruvate dehydrogenase E1 component subunit alpha: pdhA; pyruvate dehydrogenase E1 component subunit beta: DTO10_19710.
3) [Dihydrolipoyllysine-residue acetyltransferase] S-acetyldihydrolipoyllysine <=> Acetyl-CoA + Enzyme N6-(dihydrolipoyl)lysine. Acetyl-CoA + Enzyme N6-(dihydrolipoyl)lysine <=> CoA + [Dihydrolipoyllysine-residue acetyltransferase] S-acetyldihydrolipoyllysine (R02569, EC 2.3.1.12). Catalysed by pyruvate dehydrogenase E2 component (dihydrolipoyllysine-residue acetyltransferase): DTO10_19715, DTO10_25300.
- Alternative to steps 1-3: Pyruvate => Acetyl-CoA. Pyruvate + CoA + NAD+ <=> Acetyl-CoA + CO2 + NADH + H+ (R00209, EC 1.2.1.104). Catalysed by pyruvate dehydrogenase E1 component subunit alpha: pdhA; pyruvate dehydrogenase E1 component subunit beta: DTO10_19710; dihydrolipoyl dehydrogenase: lpdA (DTO10_02925), lpdA (DTO10_17775), lpdA (DTO10_19720), lpdA (DTO10_25295), lpdA (DTO10_26155); pyruvate dehydrogenase E2 component (dihydrolipoyllysine-residue acetyltransferase): DTO10_19715, DTO10_25300. Alternatively: 2 Reduced ferredoxin + Acetyl-CoA + CO2 + 2 H+ <=> 2 Oxidized ferredoxin + Pyruvate + CoA (R01196, EC 1.2.7.11). Catalysed by 2-oxoglutarate/2-oxoacid ferredoxin oxidoreductase subunit alpha: DTO10_20995; 2-oxoglutarate/2-oxoacid ferredoxin oxidoreductase subunit beta: DTO10_21000.
4) Enzyme N6-(dihydrolipoyl)lysine <=> Enzyme N6-(lipoyl)lysine. Enzyme N6-(dihydrolipoyl)lysine + NAD+ <=> Enzyme N6-(lipoyl)lysine + NADH + H+ (R07618, EC 1.8.1.4). Catalysed by dihydrolipoyl dehydrogenase: lpdA.

[Phosphate acetyltransferase-acetate kinase pathway, acetyl-CoA => acetate (module M00579, complete in this genome)]
1) Acetyl-CoA <=> Acetyl phosphate. Acetyl-CoA + Orthophosphate <=> CoA + Acetyl phosphate (R00230, EC 2.3.1.8). Catalysed by phosphate acetyltransferase: pta (DTO10_11005).
2) Acetyl phosphate <=> Acetate. ATP + Acetate <=> ADP + Acetyl phosphate (R00315, EC 2.7.2.1). Catalysed by acetate kinase: DTO10_05175.

[Further reactions]
- Oxaloacetate <=> (S)-Malate. (S)-Malate + NAD+ <=> Oxaloacetate + NADH + H+ (R00342, EC 1.1.1.37). Catalysed by malate dehydrogenase: mdh (DTO10_05030).
- Phosphoenolpyruvate => Pyruvate. ATP + Pyruvate <=> ADP + Phosphoenolpyruvate (R00200, EC 2.7.1.40). Catalysed by pyruvate kinase: pyk (DTO10_05070).
- Acetate <=> Acetyl-CoA. ATP + Acetate + CoA <=> ADP + Acetyl-CoA + Orthophosphate (R00229, EC 6.2.1.13). Catalysed by acetate---CoA ligase (ADP-forming): DTO10_26755.
- Acetate <=> Acetyl adenylate. ATP + Acetate <=> Diphosphate + Acetyl adenylate (R00316, EC 6.2.1.1). Catalysed by acetyl-CoA synthetase: DTO10_05255, DTO10_05315.
- Acetyl adenylate <=> Acetyl-CoA. Acetyl adenylate + CoA <=> AMP + Acetyl-CoA (R00236, EC 6.2.1.1). Catalysed by acetyl-CoA synthetase: DTO10_05255, DTO10_05315.
- Acetyl-CoA => Acetoacetyl-CoA. 2 Acetyl-CoA <=> CoA + Acetoacetyl-CoA (R00238, EC 2.3.1.9). Catalysed by acetyl-CoA C-acetyltransferase: DTO10_05490, DTO10_06435, DTO10_10920, DTO10_22170, DTO10_22180, DTO10_24500.
- (S)-Malate <=> Pyruvate. (S)-Malate + NAD+ <=> Pyruvate + CO2 + NADH + H+ (R00214, EC 1.1.1.38). Catalysed by malate dehydrogenase (oxaloacetate-decarboxylating): DTO10_05095.
- Pyruvate => Oxaloacetate. ATP + Pyruvate + HCO3- <=> ADP + Orthophosphate + Oxaloacetate (R00344, EC 6.4.1.1). Catalysed by pyruvate carboxylase: pyc (DTO10_19875).
- Pyruvate => Acetate. Pyruvate + Ubiquinone + H2O <=> Acetate + Ubiquinol + CO2 (R03145, EC 1.2.5.1). Catalysed by pyruvate dehydrogenase (quinone): DTO10_21775.
- Acetate <=> Acetyl-CoA. Succinyl-CoA + Acetate <=> Acetyl-CoA + Succinate (R10343, EC 2.8.3.18). Catalysed by succinyl-CoA:acetate CoA-transferase: DTO10_14375.
- Acetyl-CoA => Malonyl-CoA. ATP + Acetyl-CoA + HCO3- <=> ADP + Orthophosphate + Malonyl-CoA (R00742, EC 6.4.1.2). Catalysed by acetyl-CoA carboxylase, biotin carboxylase subunit: accC (DTO10_03015), DTO10_16095, DTO10_24580; acetyl-CoA carboxylase carboxyl transferase subunit alpha: accA (DTO10_05080); acetyl-CoA carboxylase carboxyl transferase subunit beta: DTO10_05085; acetyl-CoA carboxylase biotin carboxyl carrier protein: accB (DTO10_03020), DTO10_16090, DTO10_24585.
- Acetyl-CoA => alpha-Isopropylmalate. alpha-Isopropylmalate + CoA <=> Acetyl-CoA + 3-Methyl-2-oxobutanoic acid + H2O (R01213, EC 2.3.3.13). Catalysed by 2-isopropylmalate synthase: DTO10_04570.
- (R)-Lactate => Pyruvate. (R)-Lactate + 2 Ferricytochrome c <=> Pyruvate + 2 Ferrocytochrome c + 2 H+ (R00197, EC 1.1.2.4). Catalysed by D-lactate dehydrogenase (cytochrome): DTO10_17070.
- Oxaloacetate <=> Phosphoenolpyruvate. ATP + Oxaloacetate <=> ADP + Phosphoenolpyruvate + CO2 (R00341, EC 4.1.1.49). Catalysed by phosphoenolpyruvate carboxykinase (ATP): pckA (DTO10_08470).
- Phosphoenolpyruvate => Pyruvate. Nucleoside triphosphate + Pyruvate <=> NDP + Phosphoenolpyruvate (R02320, EC 2.7.1.40). Catalysed by pyruvate kinase: pyk.
- (S)-Malate <=> Fumarate. (S)-Malate <=> Fumarate + H2O (R01082, EC 4.2.1.2). Catalysed by fumarate hydratase, class I: DTO10_14665; fumarate hydratase, class II: fumC (DTO10_17960).
- (S)-Malate <=> Oxaloacetate. (S)-Malate + FAD <=> Oxaloacetate + FADH2 (R01257, EC 1.1.5.4). Catalysed by malate dehydrogenase (quinone): DTO10_06720.
- Acetaldehyde <=> Acetate. Acetaldehyde + NAD+ + H2O <=> Acetate + NADH + H+ (R00710, EC 1.2.1.3). Catalysed by aldehyde dehydrogenase (NAD+): DTO10_00655, DTO10_17450, DTO10_19140.
- Ethanol <=> Acetaldehyde. Ethanol + NAD+ <=> Acetaldehyde + NADH + H+ (R00754, EC 1.1.1.1). Catalysed by alcohol dehydrogenase, propanol-preferring: DTO10_14060.
- (R)-S-Lactoylglutathione => (R)-Lactate. (R)-S-Lactoylglutathione + H2O <=> Glutathione + (R)-Lactate (R01736, EC 3.1.2.6). Catalysed by hydroxyacylglutathione hydrolase: DTO10_03220, DTO10_18025.
- Methylglyoxal <=> (S)-Lactaldehyde. (S)-Lactaldehyde + NADP+ <=> Methylglyoxal + NADPH + H+ (R02260, EC 1.1.1.283). Catalysed by methylglyoxal/glyoxal reductase: DTO10_05740, DTO10_17110.
- (R)-S-Lactoylglutathione <=> Methylglyoxal. (R)-S-Lactoylglutathione <=> Glutathione + Methylglyoxal (R02530, EC 4.4.1.5). Catalysed by lactoylglutathione lyase: DTO10_06205, DTO10_08975, DTO10_22220, DTO10_22580, DTO10_25470.

[Other genes on the map]
- DTO10_21965: D-glycerate dehydrogenase [K00090; EC 1.1.1.79, 1.1.1.81, 1.1.1.215]
- DTO10_05060: malate synthase

[Modules complete in this genome]
- Phosphate acetyltransferase-acetate kinase pathway, acetyl-CoA => acetate (M00579)
- Pyruvate oxidation, pyruvate => acetyl-CoA (M00307)
